Organism: Paracoccus liaowanqingii. Proteins placed by automatic annotation (unreviewed entries).

Sub-pathway: sn-glycerol 3-phosphate from glycerol
Step 1 of 1: glycerol kinase (EC 2.7.1.30). Genes: glpK (E4L95_16515, A0A4Z1CA97)
  glycerol + ATP = sn-glycerol 3-phosphate + ADP + H(+) [RHEA:21644]

Pathway: glycerol degradation via glycerol kinase pathway (polyol metabolism) in Paracoccus liaowanqingii.
